Path2Models BMID000000142356: Primary bile acid biosynthesis
Organism: Streptomyces hygroscopicus subsp. jinggangensis (strain 5008)
2 reactions and 1 gene.
The model assigns no subsystems; reactions are grouped by the KEGG pathway of their KEGG reaction, so a group may be only a fragment of its pathway. Arrows are two-way because the pipeline did not curate directions.

1. 3alpha,7alpha-dihydroxy-5beta-cholestanoyl-CoA 25-epimerase, EC 5.1.99.4
   (25R)-3alpha,7alpha-dihydroxy-5beta-cholestan-26-oyl-CoA(4-) <=> (25S)-3α,7α-dihydroxy-5β-cholestanoyl-CoA  (intracellular)
   Genes: SHJG_7624
   KEGG R08739

2. 3alpha,7alpha,12alpha-trihydroxy-5beta-cholestan-26-oyl-CoA 25-epimerase, EC 5.1.99.4
   (25R)-3alpha,7alpha,12alpha-trihydroxy-5beta-cholestan-26-oyl-CoA(4-) <=> (25S)-3α,7α,12α-trihydroxy-5β-cholestanoyl-CoA  (intracellular)
   Genes: SHJG_7624
   KEGG R08734